MapMan bin: Vesicle trafficking > endocytic trafficking > ESCRT-mediated sorting > ESCRT-III complex > component VPS20
Species: Chenopodium quinoa
Database: MapMan bin assignment (PLAZA 5.0)
Identifier: 22.4.1.3.1
Parent bin: Vesicle trafficking > endocytic trafficking > ESCRT-mediated sorting > ESCRT-III complex

Genes assigned to this bin (2):
- AUR62012692
- LOC110731345 (vacuolar protein sorting-associated protein 20 homolog 2-like)
